Pathway: Starch and sucrose metabolism - Solenopsis invicta (red fire ant)
KEGG pathway soc00500
Organism: Solenopsis invicta (red fire ant) (Eukaryotes > Animals > Insects > Hymenoptera)
Derived from the reference map by orthology, which does not show that the pathway is active here.
Class: Metabolism > Carbohydrate metabolism

Glycogen biosynthesis, glucose-1P => glycogen/starch (module M00854, complete in this genome):
(1) D-Glucose 1-phosphate => UDP-glucose. UTP + D-Glucose 1-phosphate <=> Diphosphate + UDP-glucose (R00289, EC 2.7.7.9). Catalysed by UTP--glucose-1-phosphate uridylyltransferase: UGP (105202712).
(2) UDP-glucose => Amylose. UDP-glucose + Amylose <=> UDP + Amylose (R00292, EC 2.4.1.11). Catalysed by glycogen synthase: GlyS (105206087); glycogenin: Gyg (105200552).
(3) From the substrate of step 1: D-Glucose 1-phosphate => ADP-glucose. Reaction R00948. No gene is listed for this step.
(4) ADP-glucose => Amylose. Reaction R02421. No gene is listed for this step.
(5) Amylose <=> Starch (R02110, EC 2.4.1.18). Catalysed by 1,4-alpha-glucan branching enzyme: AGBE (105202456).

Glycogen degradation, glycogen => glucose-6P (module M00855, complete in this genome):
(1) Starch => D-Glucose 1-phosphate. Starch + Orthophosphate <=> Amylose + D-Glucose 1-phosphate (R02111, EC 2.4.1.1). Catalysed by glycogen phosphorylase: Glyp (105195294); glycogen debranching enzyme: 105196942.
(2) D-Glucose 1-phosphate <=> D-Glucose 6-phosphate (R08639, EC 5.4.2.2). Catalysed by phosphoglucomutase: Pgm1 (105203048).

Further reactions:
D-Glucose => D-Glucose 6-phosphate. ATP + D-Glucose <=> ADP + D-Glucose 6-phosphate (R00299, EC 2.7.1.1). Catalysed by hexokinase: 105202325, Hex-A (105203037).
alpha,alpha-Trehalose => D-Glucose. alpha,alpha-Trehalose + H2O <=> 2 D-Glucose (R00010, EC 3.2.1.28). Catalysed by alpha,alpha-trehalase: 105197594, 105203240.
D-Glucose 6-phosphate <=> D-Fructose 6-phosphate (R00771, EC 5.3.1.9). Catalysed by glucose-6-phosphate isomerase: Pgi (105206436).
UDP-glucose + D-Glucose 6-phosphate => alpha,alpha'-Trehalose 6-phosphate. UDP-glucose + alpha-D-Glucose 6-phosphate <=> UDP + alpha,alpha'-Trehalose 6-phosphate (R02737, EC 2.4.1.15). Catalysed by trehalose 6-phosphate synthase/phosphatase: Tps1 (105199129).
alpha,alpha'-Trehalose 6-phosphate => alpha,alpha-Trehalose. alpha,alpha'-Trehalose 6-phosphate + H2O <=> alpha,alpha-Trehalose + Orthophosphate (R02778, EC 3.1.3.12). Catalysed by trehalose 6-phosphate synthase/phosphatase: Tps1.
Cellulose => Cellodextrin. Cellulose + H2O <=> Cellulose + Cellodextrin (R11307, EC 3.2.1.4). Catalysed by endoglucanase: 105199031.
Cellodextrin <=> Cellobiose (R11308, EC 3.2.1.4). Catalysed by endoglucanase: 105199031.
Starch <=> Dextrin + Maltose (R02112, EC 3.2.1.1). Catalysed by alpha-amylase: 105198043.
Maltose => D-Glucose. Maltose + H2O <=> 2 D-Glucose (R00028, EC 3.2.1.20). Catalysed by alpha-glucosidase: Hbg2 (105193841), Hbg3 (105198437); lysosomal alpha-glucosidase: 105196322.
Maltodextrin => Maltose. Maltodextrin + H2O <=> Maltose (R11262, EC 3.2.1.1). Catalysed by alpha-amylase: 105198043.
Sucrose => D-Glucose + D-Fructose. Sucrose + H2O <=> D-Fructose + D-Glucose (R00801, EC 3.2.1.20). Catalysed by alpha-glucosidase: Hbg2, Hbg3; lysosomal alpha-glucosidase: 105196322.
D-Fructose => D-Fructose 6-phosphate. ATP + D-Fructose <=> ADP + D-Fructose 6-phosphate (R00760, EC 2.7.1.1). Catalysed by hexokinase: 105202325, Hex-A.

Other genes on the map:
105198044: alpha-amylase
Pgm2a (105199081): phosphoglucomutase-2 [K15779; EC 5.4.2.2, 5.4.2.7]

Modules complete in this genome:
Glycogen degradation, glycogen => glucose-6P (M00855)
Glycogen biosynthesis, glucose-1P => glycogen/starch (M00854)
